AGORA2 Bifidobacterium gallicum DSM 20093: Purine catabolism
Organism: Bifidobacterium gallicum DSM 20093
8 reactions and 7 genes.

1. 5aizc decarboxylase (5AIZCDC), EC 4.1.1.21
   5-amino-1-(5-phospho-D-ribosyl)imidazole-4-carboxylate + proton → 5-amino-1-(5-phospho-D-ribosyl)imidazole + Carbon dioxide  (cytosol)
   Genes: 561180.4.peg.893 and 561180.4.peg.894

2. adenosine hydrolase (ADNUC), EC 3.2.2.8
   Adenosine + Water → Adenine + D-ribose  (cytosol)
   Genes: 561180.4.peg.1394 or 561180.4.peg.267 or 561180.4.peg.886

3. Purine-Nucleoside Phosphorylase (Deoxyadenosine) (PUNP2), EC 2.4.2.1
   2-deoxyadenosine + hydrogenphosphate ⇌ 2-Deoxy-D-ribose 1-phosphate + Adenine  (cytosol)
   Genes: 561180.4.peg.949

4. Purine-Nucleoside Phosphorylase (Deoxyguanosine) (PUNP4), EC 2.4.2.1, 2.4.2.4
   Deoxyguanosine + hydrogenphosphate ⇌ 2-Deoxy-D-ribose 1-phosphate + Guanine  (cytosol)
   Genes: 561180.4.peg.949

5. Purine-Nucleoside Phosphorylase (Deoxyinosine) (PUNP6), EC 2.4.2.1, 2.4.2.4
   Deoxyinosine + hydrogenphosphate ⇌ 2-Deoxy-D-ribose 1-phosphate + Hypoxanthine  (cytosol)
   Genes: 561180.4.peg.949

6. Purine-Nucleoside Phosphorylase (Inosine) (PUNP5), EC 2.4.2.1, 2.4.2.15
   Inosine + hydrogenphosphate ⇌ Hypoxanthine + alpha-D-Ribose 1-phosphate  (cytosol)
   Genes: 561180.4.peg.949

7. Purine-Nucleoside Phosphorylase (Guanosine) (PUNP3), EC 2.4.2.1, 2.4.2.15
   Guanosine + hydrogenphosphate ⇌ Guanine + alpha-D-Ribose 1-phosphate  (cytosol)
   Genes: 561180.4.peg.949

8. Xanthine phosphoribosyltransferase, reversible (XPPTr), EC 2.4.2.22, 2.4.2.8
   Diphosphate + Xanthosine 5-phosphate ⇌ 5-Phospho-alpha-D-ribose 1-diphosphate + Xanthine  (cytosol)
   Genes: 561180.4.peg.973

Genes: 561180.4.peg.893, 561180.4.peg.894, 561180.4.peg.1394, 561180.4.peg.267, 561180.4.peg.886, 561180.4.peg.949, 561180.4.peg.973